Pathway: MAPK signaling pathway - Seriola dumerili (greater amberjack) (part 1 of 2)
KEGG pathway sdu04010
Organism: Seriola dumerili (greater amberjack) (Eukaryotes > Animals > Fishes > other Teleostei)
The steps and any description are KEGG's general ones. This genome's genes are matched to them by orthology.
Class: Environmental Information Processing > Signal transduction

The mitogen-activated protein kinase (MAPK) cascade is a highly conserved module that is involved in various cellular functions, including cell proliferation, differentiation and migration. Mammals express at least four distinctly regulated groups of MAPKs, extracellular signal-related kinases (ERK)-1/2, Jun amino-terminal kinases (JNK1/2/3), p38 proteins (p38alpha/beta/gamma/delta) and ERK5, that are activated by specific MAPKKs: MEK1/2 for ERK1/2, MKK3/6 for the p38, MKK4/7 (JNKK1/2) for the JNKs, and MEK5 for ERK5. Each MAPKK, however, can be activated by more than one MAPKKK, increasing the complexity and diversity of MAPK signalling. Presumably each MAPKKK confers responsiveness to distinct stimuli. For example, activation of ERK1/2 by growth factors depends on the MAPKKK c-Raf, but other MAPKKKs may activate ERK1/2 in response to pro-inflammatory stimuli.

## Interactions and regulation (reference wiring, genes placed by orthology)
  3',5'-Cyclic AMP activates rapgef2b and prkacba/prkacab/prkacaa.
  rapgef2b activates hrasa group (hrasa, kras, rras, rras2, mrasa, zgc:55558).
  hrasa group activates braf, raf1a and araf.
  araf activates map2k1 and map2k2a/map2k2b by phosphorylation.
  map2k2a/map2k2b phosphorylates mapk3/111236845 [ERK].
  mapk3/111236845 [ERK] binds lamtor3.
  mapk3/111236845 [ERK] phosphorylates maptb/111219558 [MAPT], stmn1b/111228162 [STMN1], zmp:0000000629/pla2g4ab, mknk2b/mknk1, rps6ka1 group (rps6ka1, rps6ka2, rps6kal, rps6ka3b), elk1, elk4 and the complex of myca/mych/111239852 [MYC] + max/111226078 [MAX].
  lamtor3 binds map2k1 and map2k2a/map2k2b.
  map2k1 phosphorylates mapk3/111236845 [ERK].
  rps6ka1 group phosphorylates atf4a/atf4b.
  mknk2b/mknk1 phosphorylates atf4a/atf4b.
  raf1a phosphorylates map2k1 and map2k2a/map2k2b.
  braf phosphorylates map2k1 and map2k2a/map2k2b.
  prkacba/prkacab/prkacaa phosphorylates rap1aa/rap1b/111224024 [RAP1A].
  rap1aa/rap1b/111224024 [RAP1A] activates braf.
  Diacylglycerol activates prkcab group (prkcab, prkca, prkcbb, prkcg, 111216674 [PRKCB]) and prkacba/prkacab/prkacaa.
  prkcab group phosphorylates hrasa group and raf1a.
  cacna1ab group (cacna1ab, cacna1aa, cacna1bb, cacna1ba, cacna1c, cacna1db, cacna1da, cacna1ea, cacna1eb, cacna1fa, cacna1fb, cacna1g, cacna1ia, cacna2d1a, cacna2d1, cacna2d2a, cacna2d3a, cacna2d3, cacna2d4a, cacnb1, cacnb2a, cacnb2b, cacnb3b, cacnb4a, cacng1, cacng2a, cacng3a, cacng3b, cacng4, cacng4b, cacng5, cacng5b, cacng6b, cacng7b, cacng7a, cacng8b, 111216922 [CACNA1I], 111235868 [CACNA1I], 111219219 [CACNA1S], 111221701 [CACNA1S], 111222860 [CACNA2D2], 111235963 [CACNA2D4], 111217370 [CACNB3], 111239914 [CACNB4], 111227239 [CACNG1], 111235889 [CACNG2], 111233249 [CACNG6], 111233238 [CACNG8]) is linked to rasgrf1/rasgrf2b/111221017 [RASGRF1] and rasgrp4 group (rasgrp4, rasgrp1, rasgrp2, rasgrp3) via Calcium cation.
  rasgrp4 group activates hrasa group.
  rasgrf1/rasgrf2b/111221017 [RASGRF1] activates hrasa group.
  egf group (egf, tgfa, ereg, areg, fgf1a, fgf2, fgf6, fgf4, fgf3, fgf8a, fgf20b, fgf16, fgf24, fgf7, fgf10a, fgf9, fgf17, fgf22, fgf8b, fgf10b, fgf5, fgf18a, fgf19, fgf21, fgf23, ngfa, ngfb, bdnf, ntf3, ins, igf1, igf3, igf2b, pdgfab, pdgfba, pdgfd, pdgfc, kitlga, vegfaa, vegfab, pgfb, vegfd, vegfc, hgfa, hgfb, angpt1, angpt4, angpt2b, angpt2a, efna5b, efna1b, efna2a, efna3b, gdnfa, nrtn, 111236452 [AREG], 111234449 [FGF1], 111224824 [FGF], 111229366 [FGF], 111230392 [FGF], 111225236 [FGF23], 111226678 [INS], 111234582 [INS], 111216525 [PDGFA], 111240400 [PGF], 111236702 [VEGFC_D], 111221222 [EFNA], 111223198 [EFNA], 111236208 [EFNA], si:dkey-246i14.3, 111230929 [GDNF], 111229091 [ARTN], 111235871 [PSPN]) activates egfra group (egfra, erbb2, erbb3b, erbb3a, fgfr1b, fgfr1a, fgfr2, fgfr3, fgfr4, ngfra, ngfrb, nradd, ntrk1, ntrk2b, ntrk2a, insra, insrb, igf1rb, igf1ra, pdgfra, pdgfrb, csf1ra, csf1rb, kitb, kita, flt3, flt1, kdrl, flt4, kdr, met, epha2b, ret, 111237405 [EGFR], 111218871 [ERBB4], 111233771 [ERBB4], si:ch211-167j9.5, 111239485 [PDGFRB], 111222863 [EPHA2]).
  gna12a group (gna12a, gng12b, gng12a, 111227309 [GNG12]) activates rasa2.
  rasa2 inhibits hrasa group.
  sos2/sos1 binds grb2b.
  sos2/sos1 activates hrasa group.
  grb2b binds egfra group.
  nf1a inhibits hrasa group.
  rasa1a inhibits hrasa group.
  ptprr group (ptprr, ptpn5, ptpn7, dusp3a, 111223778 [DUSP3]) inhibits mapk3/111236845 [ERK] by dephosphorylation.
  dusp1 group (dusp1, dusp7, dusp16, dusp2, dusp4, dusp5, dusp8a, dusp6, dusp10, 111217387 [DUSP2S], si:ch211-195b15.8) inhibits mapk3/111236845 [ERK] by dephosphorylation.
  hspa1b group (hspa1b, hsc70, 111222149 [HSPA1_6_8], 111238863 [HSPA1_6_8], 111222401 [HSPA1_6_8], 111235505 [HSPA1_6_8]) inhibits mapk8b group (mapk8b, mapk9, mapk10, mapk8a).
  mapk8b group binds mapk8ip3 and crk/crkl/111233089 [CRK].
  mapk8b group phosphorylates jun group (jun, fosaa, fosab, si:ch211-153j24.3), jund/111228853 [JUND], elk1 and tp53.
  mapk8b group inhibits nfatc1/111227860 [NFATC1] and nfatc3a/nfatc3b by phosphorylation.
  ppp3ca group (ppp3ca, ppp3cb, ppp3ccb, ppp3cca, ppp3r1, 111237590 [PPP3R]) dephosphorylates nfatc1/111227860 [NFATC1] and nfatc3a/nfatc3b.
  The complex of srfb/111237574 [SRF] + elk4 + elk1 induces expression of fosaa/fosab/si:ch211-153j24.3.
  srfb/111237574 [SRF] binds elk1 and elk4.
  rac1a group (rac1a, cdc42l, rac2, rac3b, 111227294 [RAC1], 111221873 [CDC42], 111234891 [CDC42], 111233205 [CDC42]) activates pak1/pak2b/111225480 [PAK2].
  pak1/pak2b/111225480 [PAK2] phosphorylates map3k2/map3k3/map3k22.
  map3k9/map3k10/map3k21 phosphorylates map2k7.
  map2k7 binds mapk8ip3.
  map2k7 phosphorylates mapk8b group.
  map3k8 phosphorylates map3k14a/map3k14b, ikbkb group (ikbkb, ikbkg, 111220255 [IKBKA], 111234378 [IKBKA]), map2k1 and map2k2a/map2k2b.
  ikbkb group acts indirectly on nfkb1 group (nfkb1, nfkb2, rela, relb).
  map3k14a/map3k14b acts indirectly on nfkb1 group.
  map3k14a/map3k14b phosphorylates ikbkb group.
  ppm1aa/ppm1na/ppm1nb inhibits map2k6/111227238 [MAP2K6], map2k7 and map2k4a/map2k4b by dephosphorylation.
  map2k4a/map2k4b binds mapk8ip3, crk/crkl/111233089 [CRK], flna and arrb1/arrb2/arrb2b.
  map2k4a/map2k4b phosphorylates mapk8b group.
  map2k6/111227238 [MAP2K6] phosphorylates mapk11 group (mapk11, mapk14a, mapk14b, mapk13, mapk12a, 111224692 [P38], zgc:171775).
  mapk11 group phosphorylates atf2, elk1, tp53, elk4, ddit3, max/111226078 [MAX], mef2cb/111224262 [MEF2C], mapkapk5, mapkapk2a group (mapkapk2a, mapkapk3, 111217307 [MAPKAPK2], 111221682 [MAPKAPK3]), rps6ka5/rps6ka4 and cdc25b.
  rps6ka5/rps6ka4 phosphorylates atf4a/atf4b.
  mapkapk2a group phosphorylates hspb1/111234199 [HSPB1] and atf4a/atf4b.
  mapkapk5 phosphorylates hspb1/111234199 [HSPB1].
  mapk8ip1b/mapk8ip1a/mapk8ip2 binds mapk8b group, map2k7 and map3k11.
  map3k11 binds mapk8ip3.
  map3k11 phosphorylates map2k7.
  dusp7 group (dusp7, dusp16, dusp2, dusp4, dusp5, dusp8a, dusp10, 111217387 [DUSP2S], si:ch211-195b15.8) inhibits mapk8b group and mapk11 group by dephosphorylation.
  mecom inhibits mapk8b group.
  tnfa/tnfb activates tnfrsf1a.
  tnfrsf1a is linked to tradd (relation type not given).
  tradd activates traf2b/traf2a/111217845 [TRAF2].
  tradd indirectly activates casp3a/111226544 [CASP3].
  casp3a/111226544 [CASP3] activates stk3/111224361 [STK4] and pak1/pak2b/111225480 [PAK2].
  traf2b/traf2a/111217845 [TRAF2] activates map4k2, map3k5/si:ch211-1i11.3 and tab1.
  tab1 activates map3k7/111226008 [MAP3K7].
  map3k7/111226008 [MAP3K7] phosphorylates map3k14a/map3k14b, ikbkb group, map2k6/111227238 [MAP2K6] and nlk1/nlk2.
  map3k5/si:ch211-1i11.3 phosphorylates map2k6/111227238 [MAP2K6].
  il1b/111227981 [IL1B]/111227984 [IL1B] activates il1rl2 group (il1rl2, il1rap, 111218164 [IL1R1], 111218892 [IL1R1]).
  il1rl2 group activates myd88.
  myd88 activates irak1/irak4.
  irak1/irak4 indirectly activates traf6.
  traf6 binds tab1.
  cd40lg/faslg activates fas.
  fas activates daxx.
  daxx activates map3k5/si:ch211-1i11.3.
  tgfb1a group (tgfb1a, tgfb5, tgfb2, tgfb3, 111238468 [TGFB3]) activates tgfbr2l group (tgfbr2l, tgfbr1b, 111223506 [TGFBR2], 111225824 [TGFBR2]).
  tgfbr2l group activates daxx.
  map3k12/map3k13 phosphorylates map2k7.
  map3k20a/111228953 [ZAK] phosphorylates map2k7.
  akt1 group (akt1, akt3b, akt3a, akt2, 111234315 [AKT]) inhibits map3k5/si:ch211-1i11.3 and map2k4a/map2k4b by phosphorylation.
  ptprr group inhibits mapk8b group and mapk11 group by dephosphorylation.
  gadd45gb.1 group (gadd45gb.1, gadd45ab, gadd45aa, gadd45ga, 111221205 [GADD45], 111231824 [GADD45], 111226142 [GADD45]) activates map3k4.
  map3k4 activates map2k6/111227238 [MAP2K6] by phosphorylation.
  tab2 binds traf6.
  tab2 activates map3k7/111226008 [MAP3K7].
  ecsit binds traf6.
  taok1b group (taok1b, taok3a, taok1a, taok2a, taok3b, taok2b) activates map2k6/111227238 [MAP2K6] by phosphorylation.
  ppm1bb/ppm1ba inhibits map3k7/111226008 [MAP3K7] by dephosphorylation.
  ppp5c inhibits map3k5/si:ch211-1i11.3 by dephosphorylation.
  map2k5 phosphorylates mapk7.
  mapk7 phosphorylates nr4a1/111221484 [NR4A1].

## Genes
  cacna1ab (111235833): voltage-dependent P/Q-type calcium channel subunit alpha-1A [K04344]
  cacna1aa (111227043): LOW QUALITY PROTEIN: voltage-dependent P/Q-type calcium channel subunit alpha-1A-like [K04344]
  cacna1bb (111221156): voltage-dependent N-type calcium channel subunit alpha-1B-like [K04849]
  cacna1ba (111227530): voltage-dependent N-type calcium channel subunit alpha-1B-like [K04849]
  cacna1c (111224579): voltage-dependent L-type calcium channel subunit alpha-1C [K04850]
  cacna1db (111220529): voltage-dependent L-type calcium channel subunit alpha-1D-like [K04851]
  cacna1da (111222823): voltage-dependent L-type calcium channel subunit alpha-1D-like [K04851]
  cacna1ea (111240381): voltage-dependent R-type calcium channel subunit alpha-1E [K04852]
  cacna1eb (111230977): voltage-dependent R-type calcium channel subunit alpha-1E-like [K04852]
  cacna1fa (111234857): LOW QUALITY PROTEIN: voltage-dependent L-type calcium channel subunit alpha-1D-like [K04853]
  cacna1fb (111235435): LOW QUALITY PROTEIN: voltage-dependent L-type calcium channel subunit alpha-1D-like [K04853]
  cacna1g (111219652): voltage-dependent T-type calcium channel subunit alpha-1G-like [K04854]
  111216922: voltage-dependent T-type calcium channel subunit alpha-1H-like [K04856]
  111235868: voltage-dependent T-type calcium channel subunit alpha-1I-like [K04856]
  cacna1ia (111226995): voltage-dependent T-type calcium channel subunit alpha-1I-like [K04856]
  111219219: dihydropyridine-sensitive L-type skeletal muscle calcium channel subunit alpha-1-like [K04857]
  111221701: dihydropyridine-sensitive L-type skeletal muscle calcium channel subunit alpha-1-like [K04857]
  cacna2d1a (111224485): voltage-dependent calcium channel subunit alpha-2/delta-1-like [K04858]
  cacna2d1 (111228383): voltage-dependent calcium channel subunit alpha-2/delta-1 [K04858]
  cacna2d2a (111222853): voltage-dependent calcium channel subunit alpha-2/delta-2 [K04859]
  111222860: voltage-dependent calcium channel subunit alpha-2/delta-2-like [K04859]
  cacna2d3a (111219056): voltage-dependent calcium channel subunit alpha-2/delta-3-like [K04860]
  cacna2d3 (111222914): voltage-dependent calcium channel subunit alpha-2/delta-3-like [K04860]
  cacna2d4a (111224495): voltage-dependent calcium channel subunit alpha-2/delta-4-like [K04861]
  111235963: voltage-dependent calcium channel subunit alpha-2/delta-4-like [K04861]
  cacnb1 (111217509): voltage-dependent L-type calcium channel subunit beta-1 isoform X1 [K04862]
  cacnb2a (111237821): voltage-dependent L-type calcium channel subunit beta-2 isoform X1 [K04863]
  cacnb2b (111231115): voltage-dependent L-type calcium channel subunit beta-2-like [K04863]
  111217370: voltage-dependent L-type calcium channel subunit beta-3-like isoform X1 [K04864]
  cacnb3b (111218998): voltage-dependent L-type calcium channel subunit beta-4-like [K04864]
  cacnb4a (111218646): voltage-dependent L-type calcium channel subunit beta-4 isoform X1 [K04865]
  111239914: voltage-dependent L-type calcium channel subunit beta-4-like isoform X1 [K04865]
  cacng1 (111229419): voltage-dependent calcium channel gamma-1 subunit [K04866]
  111227239: voltage-dependent calcium channel gamma-1 subunit-like [K04866]
  cacng2a (111217600): voltage-dependent calcium channel gamma-2 subunit [K04867]
  111235889: voltage-dependent calcium channel gamma-2 subunit-like [K04867]
  cacng3a (111216550): voltage-dependent calcium channel gamma-3 subunit-like [K04868]
  cacng3b (111230283): voltage-dependent calcium channel gamma-3 subunit isoform X1 [K04868]
  cacng4 (111229328): voltage-dependent calcium channel gamma-4 subunit [K04869]
  cacng4b (111227134): voltage-dependent calcium channel gamma-4 subunit-like [K04869]
  cacng5 (111229473): voltage-dependent calcium channel gamma-5 subunit [K04870]
  cacng5b (111227236): voltage-dependent calcium channel gamma-5 subunit [K04870]
  111233249: voltage-dependent calcium channel gamma-6 subunit-like [K04871]
  cacng6b (111230163): voltage-dependent calcium channel gamma-6 subunit-like isoform X1 [K04871]
  cacng7b (111230120): voltage-dependent calcium channel gamma-7 subunit-like [K04872]
  cacng7a (111233246): voltage-dependent calcium channel gamma-7 subunit-like [K04872]
  cacng8b (111230128): voltage-dependent calcium channel gamma-4 subunit-like [K04873]
  111233238: voltage-dependent calcium channel gamma-4 subunit-like [K04873]
  prkacba (111220870): cAMP-dependent protein kinase catalytic subunit beta isoform X1 [K04345; EC 2.7.11.11]
  prkacab (111229212): cAMP-dependent protein kinase catalytic subunit alpha [K04345; EC 2.7.11.11]
  prkacaa (111227008): cAMP-dependent protein kinase catalytic subunit alpha [K04345; EC 2.7.11.11]
  prkcab (111227115): protein kinase C alpha type-like [K02677; EC 2.7.11.13]
  prkca (111236289): protein kinase C alpha type isoform X1 [K02677; EC 2.7.11.13]
  111216674: protein kinase C beta type-like isoform X1 [K19662; EC 2.7.11.13]
  prkcbb (111230195): protein kinase C beta type [K19662; EC 2.7.11.13]
  prkcg (111230118): protein kinase C gamma type-like [K19663; EC 2.7.11.13]
  gna12a (111216573): guanine nucleotide-binding protein subunit alpha-12 [K04346]
  gng12b (111232040): guanine nucleotide-binding protein G(I)/G(S)/G(O) subunit gamma-12-like [K04347]
  111227309: guanine nucleotide-binding protein G(I)/G(S)/G(O) subunit gamma-12-like [K04347]
  gng12a (111229048): guanine nucleotide-binding protein G(I)/G(S)/G(O) subunit gamma-12 [K04347]
  ppp3ca (111231600): serine/threonine-protein phosphatase 2B catalytic subunit alpha isoform isoform X1 [K04348; EC 3.1.3.16]
  ppp3cb (111226639): serine/threonine-protein phosphatase 2B catalytic subunit alpha isoform-like isoform X1 [K04348; EC 3.1.3.16]
  ppp3ccb (111238025): serine/threonine-protein phosphatase 2B catalytic subunit gamma isoform-like isoform X1 [K04348; EC 3.1.3.16]
  ppp3cca (111228063): serine/threonine-protein phosphatase 2B catalytic subunit gamma isoform-like isoform X1 [K04348; EC 3.1.3.16]
  ppp3ca (111234460): serine/threonine-protein phosphatase 2B catalytic subunit alpha isoform-like isoform X1 [K04348; EC 3.1.3.16]
  ppp3r1 (111227385): calcineurin subunit B type 1 [K06268]
  111237590: calcineurin subunit B type 1-like [K06268]
  111221017: ras-specific guanine nucleotide-releasing factor 1-like [K04349]
  rasgrf1 (111228529): ras-specific guanine nucleotide-releasing factor 1 [K04349]
  rasgrf2b (111237760): ras-specific guanine nucleotide-releasing factor 2 isoform X1 [K12326]
  rasgrp4 (111216984): RAS guanyl-releasing protein 1-like isoform X1 [K04350]
  rasgrp1 (111225600): RAS guanyl-releasing protein 1 isoform X1 [K04350]
  rasgrp2 (111226917): RAS guanyl-releasing protein 2 [K12361]
  rasgrp3 (111236432): ras guanyl-releasing protein 3 [K12362]
  rapgef2b (111232429): rap guanine nucleotide exchange factor 2 isoform X1 [K08018]
  nf1a (111235142): neurofibromin [K08052]
  rasa1a (111226968): ras GTPase-activating protein 1 isoform X1 [K04352]
  rasa2 (111224060): ras GTPase-activating protein 2 [K08053]
  111224024: ras-related protein Rap-1A-like [K04353]
  rap1aa (111234902): ras-related protein Rap-1A [K04353]
  rap1b (111225046): ras-related protein Rap-1b [K07836]
  egf (111232468): pro-epidermal growth factor [K04357]
  tgfa (111222913): cell wall integrity and stress response component 1-like [K08774]
  ereg (111236526): proepiregulin [K09784]
  areg (111236451): amphiregulin [K09782]
  111236452: amphiregulin-like [K09782]
  fgf1a (111226537): putative fibroblast growth factor 1 [K18496]
  111234449: putative fibroblast growth factor 1 [K18496]
  fgf2 (111232376): fibroblast growth factor 2 [K18497]
  fgf6 (111225248): fibroblast growth factor 6 [K04358]
  111224824: fibroblast growth factor 6-like [K04358]
  fgf4 (111221801): fibroblast growth factor 4 [K04358]
  fgf3 (111219490): fibroblast growth factor 3 [K04358]
  fgf8a (111220642): fibroblast growth factor 8 isoform X1 [K04358]
  fgf20b (111226673): fibroblast growth factor 20-like [K04358]
  fgf16 (111226700): fibroblast growth factor 16 [K04358]
  fgf24 (111232662): fibroblast growth factor 18-like [K04358]
  fgf7 (111238669): fibroblast growth factor 7 [K04358]
  fgf10a (111234149): fibroblast growth factor 10-like [K04358]
  fgf9 (111228103): fibroblast growth factor 4A-like [K04358]
  fgf17 (111229105): fibroblast growth factor 17 isoform X1 [K04358]
  fgf22 (111232136): fibroblast growth factor 22 [K04358]
  fgf8b (111229280): fibroblast growth factor 8b-like [K04358]
  fgf10b (111236454): fibroblast growth factor 10 [K04358]
  111229366: fibroblast growth factor 20-like [K04358]
  fgf5 (111228003): fibroblast growth factor 5 [K04358]
  fgf18a (111239442): fibroblast growth factor 18-like [K04358]
  111230392: fibroblast growth factor 4-like [K04358]
  fgf19 (111221755): fibroblast growth factor 19 isoform X1 [K22603]
  fgf21 (111219763): fibroblast growth factor 21 [K22429]
  fgf23 (111225015): fibroblast growth factor 23 [K22428]
  111225236: fibroblast growth factor 23-like [K22428]
  ngfa (111218944): nerve growth factor-like [K02582]
  ngfb (111219495): nerve growth factor-like [K02582]
  bdnf (111238401): brain-derived neurotrophic factor [K04355]
  ntf3 (111224893): neurotrophin-3 [K04356]
  ins (111221377): insulin [K04526]
  111226678: insulin [K04526]
  111234582: insulin [K04526]
  igf1 (111225018): insulin-like growth factor I [K05459]
  igf3 (111233786): insulin-like growth factor I [K05459]
  igf2b (111228384): insulin-like growth factor II [K13769]
  111216525: platelet-derived growth factor subunit A-like [K04359]
  pdgfab (111227111): platelet-derived growth factor subunit A [K04359]
  pdgfba (111216519): uncharacterized protein LOC111216519 [K17386]
  pdgfd (111224145): platelet-derived growth factor D isoform X1 [K05450]
  pdgfc (111232625): platelet-derived growth factor C [K05450]
  kitlga (111222528): kit ligand [K05461]
  vegfaa (111227814): vascular endothelial growth factor A-A-like isoform X1 [K05448]
  vegfab (111238405): vascular endothelial growth factor A isoform X1 [K05448]
  pgfb (111225931): placenta growth factor [K16859]
  111240400: vascular endothelial growth factor A-like isoform X1 [K16859]
  vegfd (111224831): vascular endothelial growth factor D [K05449]
  111236702: vascular endothelial growth factor C-like [K05449]
  vegfc (111230477): vascular endothelial growth factor C [K05449]
  hgfa (111224573): hepatocyte growth factor-like [K05460]
  hgfb (111228480): hepatocyte growth factor [K05460]
  angpt1 (111223018): angiopoietin-1 [K05465]
  angpt4 (111224380): angiopoietin-4-like [K05465]
  angpt2b (111223000): angiopoietin-2-like [K05466]
  angpt2a (111234960): angiopoietin-2 isoform X1 [K05466]
  111221222: ephrin-A5b-like [K05462]
  111223198: ephrin-A1-like isoform X1 [K05462]
  111236208: ephrin-A2-like [K05462]
  efna5b (111230925): ephrin-A5 [K05462]
  efna1b (111230147): ephrin-A1 [K05462]
  si:dkey-246i14.3 (111230153): ephrin-A4-like [K05462]
  efna2a (111226056): ephrin-A2-like [K05462]
  efna3b (111230174): ephrin-A3 [K05462]
  111230929: glial cell line-derived neurotrophic factor-like [K05452]
  gdnfa (111234245): glial cell line-derived neurotrophic factor [K05452]
  nrtn (111231228): neurturin [K25414]
  111229091: uncharacterized protein LOC111229091 [K25415]
  111235871: persephin-like [K25416]
  111237405: melanoma receptor tyrosine-protein kinase-like isoform X1 [K04361; EC 2.7.10.1]
  egfra (111231258): epidermal growth factor receptor [K04361; EC 2.7.10.1]
  erbb2 (111219739): receptor tyrosine-protein kinase erbB-2 [K05083; EC 2.7.10.1]
  erbb3b (111219064): receptor tyrosine-protein kinase erbB-3-like [K05084; EC 2.7.10.1]
  erbb3a (111221725): receptor tyrosine-protein kinase erbB-3 [K05084; EC 2.7.10.1]
  111218871: receptor tyrosine-protein kinase erbB-4-like [K05085; EC 2.7.10.1]
  111233771: receptor tyrosine-protein kinase erbB-4-like [K05085; EC 2.7.10.1]
  fgfr1b (111224260): fibroblast growth factor receptor 1-A-like [K04362; EC 2.7.10.1]
  si:ch211-167j9.5 (111226297): tyrosine kinase receptor Cad96Ca-like [K04362; EC 2.7.10.1]
  fgfr1a (111226155): fibroblast growth factor receptor 1-A-like isoform X1 [K04362; EC 2.7.10.1]
  fgfr2 (111220545): fibroblast growth factor receptor 2 isoform X1 [K05093; EC 2.7.10.1]
  fgfr3 (111226196): fibroblast growth factor receptor 3 [K05094; EC 2.7.10.1]
  fgfr4 (111234275): fibroblast growth factor receptor 4-like [K05095; EC 2.7.10.1]
  ngfra (111217770): tumor necrosis factor receptor superfamily member 16-like [K02583]
  ngfrb (111220001): tumor necrosis factor receptor superfamily member 16-like [K02583]
  nradd (111236770): tumor necrosis factor receptor superfamily member 16-like [K02583]
  ntrk1 (111222591): high affinity nerve growth factor receptor [K03176; EC 2.7.10.1]
  ntrk2b (111239875): BDNF/NT-3 growth factors receptor-like [K04360; EC 2.7.10.1]
  ntrk2a (111230804): BDNF/NT-3 growth factors receptor [K04360; EC 2.7.10.1]
  insra (111231251): insulin receptor-like [K04527; EC 2.7.10.1]
